EMBL GEMs Magnetovibrio blakemorei MV 1: Energy Metabolism
Organism: Magnetovibrio blakemorei MV 1
7 reactions and 9 genes.
The model file names no subsystems; reactions are grouped by the subsystem or pathway that their identifiers have in BiGG, VMH, KEGG or MetaCyc, so a group may be only a fragment of its pathway.

- 2 Fe3+ [extracellular space] + Ubiquinol [cytosol] -> 2 Fe2+ [extracellular space] + 2 H+ [extracellular space] + Ubiquinone [cytosol]. Quinon:iron(III) oxidoreductase, no gene assigned.
- 2 Flavodoxin reduced + H+ + Nicotinamide adenine dinucleotide - reduced + 2 Nicotinamide adenine dinucleotide phosphate <-> 2 Flavodoxin semi oxidized + Nicotinamide adenine dinucleotide + 2 Nicotinamide adenine dinucleotide phosphate - reduced in the cytosol. Flavodoxin : nadp reductase, no gene assigned.
- 3 H+ [cytosol] + Nicotinamide adenine dinucleotide - reduced [cytosol] + Ubiquinone [cytosol] -> Nicotinamide adenine dinucleotide [cytosol] + 2 H+ [extracellular space] + Ubiquinol [cytosol]. NADH dehydrogenase, encoded by WP_069957835.1 or WP_069958783.1 or WP_069958784.1 or WP_069958785.1 or WP_084005542.1 or WP_084005544.1.
- 4 H+ [cytosol] + 0.5 O2 [cytosol] + 2 Ferrocytochrome C [cytosol] -> H2O [cytosol] + 2 H+ [periplasm] + 2 Ferricytochrome c [cytosol]. Cytochrome-c oxidase (2 protons translocated) periplasm (EC 1.9.3.1), no gene assigned.
- Ferrocytochrome c C42H53FeN8O6S2 + Ferricytochrome c <-> Ferricytochrome b + Ferrocytochrome C in the cytosol. Cytochrome b Cytochrome c electron transfer, encoded by WP_069957200.1.
- Menaquinol 8 [cytosol] + 2 Ferricytochrome b [cytosol] -> Menaquinone 8 [cytosol] + 2 H+ [periplasm] + 2 Ferrocytochrome c C42H53FeN8O6S2 [cytosol]. Cytochrome b Menaquinone oxidoreductase, no gene assigned.
- 2 H+ [cytosol] + H2 [cytosol] + Menaquinone 8 [cytosol] -> Menaquinol 8 [cytosol] + 2 H+ [extracellular space]. Hydrogenase (menaquinone8: 2 protons), encoded by WP_069958790.1 and WP_069958793.1.

Genes: WP_069957200.1, WP_069958790.1, WP_069958793.1, WP_069957835.1, WP_069958783.1, WP_069958784.1, WP_069958785.1, WP_084005542.1, WP_084005544.1